Path2Models BMID000000141783: Vitamin B6 metabolism
Organism: Vibrio sp. (strain Ex25)
18 reactions and 15 genes.
The model assigns no subsystems; reactions are grouped by the KEGG pathway of their KEGG reaction, so a group may be only a fragment of its pathway. Arrows are two-way because the pipeline did not curate directions.

1. Pyridoxamine-5'-phosphate:oxygen oxidoreductase (deaminating), EC 1.4.3.5
   H2O + pyridoxamine 5'-phosphate(1-) + dioxygen <=> NH4(+) + pyridoxal 5'-phosphate + hydrogen peroxide  (intracellular)
   Genes: pdxH [VEA_001014] or MetaCyc_GJJG_4089_MONOMER
   KEGG R00277

2. Pyridoxamine:oxygen oxidoreductase (deaminating), EC 1.4.3.5
   H2O + dioxygen + pyridoxaminium(1+) <=> NH4(+) + hydrogen peroxide + pyridoxal  (intracellular)
   Genes: pdxH [VEA_001014]
   KEGG R01710

3. ATP:pyridoxal 5'-phosphotransferase, EC 2.7.1.35
   H(+) + pyridoxal 5'-phosphate + ADP <=> ATP + pyridoxal  (intracellular)
   Genes: pdxY [VEA_001095] or MetaCyc_GJJG_4170_MONOMER
   KEGG R00174

4. Pyridoxine:oxygen oxidoreductase (deaminating), EC 1.1.3.12, 1.4.3.5
   dioxygen + pyridoxine <=> hydrogen peroxide + pyridoxal  (intracellular)
   Genes: pdxH [VEA_001014]
   KEGG R01711

5. Pyridoxine:NADP+ 4-oxidoreductase, EC 1.1.1.65
   H(+) + pyridoxal + NADPH <=> pyridoxine + NADP(+)  (intracellular)
   Genes: pdxH [VEA_001014]
   KEGG R01708

6. ATP:pyridoxine 5'-phosphotransferase, EC 2.7.1.-, 2.7.1.35
   H(+) + pyridoxine 5'-phosphate(2-) + ADP <=> ATP + pyridoxine  (intracellular)
   Genes: pdxY [VEA_001095]
   KEGG R01909

7. pyridoxine-5'-phosphate phosphohydrolase, EC 3.1.3.74
   H2O + pyridoxine 5'-phosphate(2-) <=> pyridoxine + phosphate  (intracellular)
   Genes: pdxY [VEA_001095]
   KEGG R01911

8. pyridoxal-5'-phosphate phosphohydrolase, EC 3.1.3.74
   pyridoxal + phosphate <=> pyridoxal 5'-phosphate + H2O  (intracellular)
   Genes: pdxY [VEA_001095]
   KEGG R00173

9. Pyridoxine 5-phosphate:oxygen oxidoreductase, EC 1.4.3.5
   dioxygen + pyridoxine 5'-phosphate(2-) <=> pyridoxal 5'-phosphate + hydrogen peroxide  (intracellular)
   Genes: pdxH [VEA_001014] or MetaCyc_GJJG_4089_MONOMER
   KEGG R00278

10. ATP:pyridoxal 5'-phosphotransferase, EC 2.7.1.35
   H(+) + pyridoxamine 5'-phosphate(1-) + ADP <=> ATP + pyridoxaminium(1+)  (intracellular)
   Genes: pdxY [VEA_001095] or MetaCyc_GJJG_4170_MONOMER
   KEGG R02493

11. pyridoxamine-5'-phosphate phosphohydrolase, EC 3.1.3.74
   H2O + pyridoxamine 5'-phosphate(1-) <=> pyridoxaminium(1+) + phosphate  (intracellular)
   Genes: pdxY [VEA_001095]
   KEGG R02494

12. pyridoxine 5'-phosphate synthase, EC 2.6.99.2
   H(+) + 2 H2O + pyridoxine 5'-phosphate(2-) + phosphate <=> 3-ammonio-2-oxopropyl phosphate(1-) + 1-deoxy-D-xylulose 5-phosphate(2-)  (intracellular)
   Genes: pdxJ [VEA_002500] or MetaCyc_GJJG_979_MONOMER
   KEGG R05838

13. R07406, EC 1.1.1.262
   2 H(+) + (2S)-2-amino-3-oxo-4-(phosphonatooxy)butanoate <=> 3-ammonio-2-oxopropyl phosphate(1-) + CO(2)  (intracellular)
   KEGG R07406

14. O-Phospho-4-hydroxy-L-threonine phospho-lyase (adding water), EC 4.2.3.1
   H2O + 4-(phosphonooxy)-L-threonine <=> 4-hydroxy-L-threonine + phosphate  (intracellular)
   Genes: thrC [VEA_004455]
   KEGG R05086

15. NAD-dependent threonine 4-phosphate dehydrogenase, EC 1.1.1.262
   2 H(+) + NADH(2-) + (2S)-2-amino-3-oxo-4-(phosphonatooxy)butanoate <=> 4-(phosphonooxy)-L-threonine + NAD(+)  (intracellular)
   Genes: pdxA [VEA_001664] or MetaCyc_GJJG_56_MONOMER
   KEGG R05681

16. 4-phospho-D-erythronate:NAD+ 2-oxidoreductase, EC 1.1.1.290
   H(+) + NADH(2-) + (R)-3-hydroxy-2-oxo-4-(phosphonatoooxy)butanoate <=> 4-O-phosphonato-D-erythronate(3-) + NAD(+)  (intracellular)
   Genes: VEA_RS06660 [VEA_002871] or MetaCyc_GJJG_1362_MONOMER
   KEGG R04210

17. D-erythrose 4-phosphate:NAD+ oxidoreductase, EC 1.2.1.72
   H2O + D-erythrose 4-phosphate(2-) + NAD(+) <=> 2 H(+) + NADH(2-) + 4-O-phosphonato-D-erythronate(3-)  (intracellular)
   Genes: epd [VEA_002471] or MetaCyc_GJJG_950_MONOMER
   KEGG R01825

18. O-Phospho-4-hydroxy-L-threonine:2-oxoglutarate aminotransferase, EC 2.6.1.52
   2-oxoglutarate + 4-(phosphonooxy)-L-threonine <=> (R)-3-hydroxy-2-oxo-4-(phosphonatoooxy)butanoate + L-glutamate  (intracellular)
   Genes: serC [VEA_003748] or MetaCyc_GJJG_2246_MONOMER
   KEGG R05085